# Degradation of flavonoids - Luteimonas chenhongjianii
KEGG pathway lum00946
Organism: Luteimonas chenhongjianii (Prokaryotes > Bacteria > other Gammaproteobacteria > Luteimonas)
Projected from a reference pathway through KEGG orthologs, so not all of it need apply to this organism.
Only part of this genome's gene assignments is listed here.
Class: Metabolism > Biosynthesis of other secondary metabolites

## Reactions
  Daidzin => Daidzein. Daidzin + H2O <=> Daidzein + beta-D-Glucose (R13051, EC 3.2.1.21). Catalysed by beta-glucosidase: CNR27_04150.
  Genistin => Genistein. Genistin + H2O <=> Genistein + beta-D-Glucose (R13052, EC 3.2.1.21). Catalysed by beta-glucosidase: CNR27_04150.
  Isoquercitrin => Quercetin. Isoquercitrin + H2O <=> Quercetin + beta-D-Glucose (R13065, EC 3.2.1.21). Catalysed by beta-glucosidase: CNR27_04150.
  Naringenin 7-O-beta-D-glucoside => Naringenin. Naringenin 7-O-beta-D-glucoside + H2O <=> Naringenin + beta-D-Glucose (R13081, EC 3.2.1.21). Catalysed by beta-glucosidase: CNR27_04150.
